Glycerophospholipid metabolism in Sulfurovum lithotrophicum

Class: Membrane lipid metabolism. Proteins placed by automatic annotation (unreviewed entries).

Member: glycerol-3-phosphate dehydrogenase [NAD(P)(+)] (EC 1.1.1.94); glycerol-3-phosphate dehydrogenase (NAD(+)) (EC 1.1.1.8). Genes: gpsA (YH65_07230, A0A7U4M346)
  sn-glycerol 3-phosphate + NAD(+) = dihydroxyacetone phosphate + NADH + H(+) [RHEA:11092]
  sn-glycerol 3-phosphate + NADP(+) = dihydroxyacetone phosphate + NADPH + H(+) [RHEA:11096]
